Glyoxylate and dicarboxylate metabolism - Pseudosulfitobacter sp. DSM 107133
KEGG pathway psdm00630
Organism: Pseudosulfitobacter sp. DSM 107133
The steps and any description are KEGG's general ones. This genome's genes are matched to them by orthology.
Only part of this genome's gene assignments is listed here.
Class: Metabolism > Carbohydrate metabolism

## Propanoyl-CoA metabolism, propanoyl-CoA => succinyl-CoA (module M00741, partly present)
1) Propanoyl-CoA => (S)-Methylmalonyl-CoA. ATP + Propanoyl-CoA + HCO3- <=> ADP + Orthophosphate + (S)-Methylmalonyl-CoA (R01859, EC 6.4.1.3). Catalysed by propionyl-CoA carboxylase alpha subunit: accA1_1 (DSM107133_01074); propionyl-CoA carboxylase beta subunit: pccB_1 (DSM107133_01069).
2) (S)-Methylmalonyl-CoA => (R)-Methylmalonyl-CoA. Reaction R02765.
3) (R)-Methylmalonyl-CoA <=> Succinyl-CoA (R00833, EC 5.4.99.2). Catalysed by methylmalonyl-CoA mutase: scpA_2 (DSM107133_01077).

## Further reactions
  2-Methylfumaryl-CoA => L-erythro-3-Methylmalyl-CoA. L-erythro-3-Methylmalyl-CoA <=> 2-Methylfumaryl-CoA + H2O (R05076, EC 4.2.1.148). Catalysed by 2-methylfumaryl-CoA hydratase: mch (DSM107133_00763).
  L-erythro-3-Methylmalyl-CoA => Propanoyl-CoA + Glyoxylate. Propanoyl-CoA + Glyoxylate <=> L-erythro-3-Methylmalyl-CoA (R00934, EC 4.1.3.24). Catalysed by malyl-CoA/(S)-citramalyl-CoA lyase: mcl1 (DSM107133_00651).
  Glyoxylate <=> L-Malyl-CoA. L-Malyl-CoA <=> Acetyl-CoA + Glyoxylate (R00473, EC 4.1.3.24). Catalysed by malyl-CoA/(S)-citramalyl-CoA lyase: mcl1.
  Glycine => Ammonia. Glycine + Tetrahydrofolate + NAD+ <=> 5,10-Methylenetetrahydrofolate + Ammonia + CO2 + NADH + H+ (R01221, EC 1.4.1.27). Catalysed by glycine cleavage system T protein (aminomethyltransferase): gcvT (DSM107133_00435).
  Acetate => Acetyl-CoA. ATP + Acetate + CoA <=> AMP + Diphosphate + Acetyl-CoA (R00235, EC 6.2.1.1). Catalysed by acetyl-CoA synthetase: acsA_1 (DSM107133_01452), acsA_3 (DSM107133_02382).
  N-Formylderivatives => Formate. 10-Formyltetrahydrofolate + H2O <=> Formate + Tetrahydrofolate (R00944, EC 3.5.1.10). Catalysed by formyltetrahydrofolate deformylase: purU_1 (DSM107133_03983), purU_2 (DSM107133_04037).
